Organism: Zea mays

Receptors in cell-cell communication lists:
- A0A3L6E0S2: listed by PlantPhoneDB; from orthologs
- A0A3L6EL34: listed by PlantPhoneDB; from orthologs
- B6SKN9: listed by PlantPhoneDB; from orthologs
- LOC100280704: listed by PlantPhoneDB; from orthologs
- LOC103626698: listed by PlantPhoneDB; from orthologs
- LOC103630365: listed by PlantPhoneDB; from orthologs

Ligand: B6SQF4